Diabetic cardiomyopathy - Ovis canadensis (bighorn sheep)
KEGG pathway ocan05415
Organism: Ovis canadensis (bighorn sheep) (Eukaryotes > Animals > Mammals > Artiodactyla)
Projected from a reference pathway through KEGG orthologs, so not all of it need apply to this organism.
Only part of this genome's gene assignments is listed here.
Class: Human Diseases > Cardiovascular disease

Interactions and regulation (reference wiring, genes placed by orthology):
  Key: -> activation, -| inhibition, => induced expression, =| repressed expression, --- binding, -+- dissociation, ..> indirect effect, -/- lost interaction, ... state change.
  UDP-N-acetyl-alpha-D-glucosamine -> CAMK2G/CAMK2B/CAMK2D; TNNI3; PLN
  UDP-N-acetyl-alpha-D-glucosamine -| SP1
  CAMK2G/CAMK2B/CAMK2D -> RYR2
  SP1 -> ATP2A3/ATP2A2/ATP2A1 (indirect effect)
  PRKCB -> NFKB1/RELA (indirect effect)
  NFKB1/RELA => MMP2; COL1A1/COL1A2; TGFB1/TGFB2/TGFB3
  [Protein]-N(epsilon)-(carboxymethyl)lysine/[Protein]-N(epsilon)-(carboxyethyl)lysine/[Protein]-pyrraline -> NFKB1/RELA (indirect effect)
  [Protein]-N(epsilon)-(carboxymethyl)lysine/[Protein]-N(epsilon)-(carboxyethyl)lysine/[Protein]-pyrraline -> AGER
  AGER -> MAPK13/MAPK11/MAPK12; the complex of CYBB + CYBA + NCF2; NFKB1/RELA; MAPK8/MAPK9/MAPK10 (indirect effect)
  Hydrogen peroxide/Superoxide -> NFKB1/RELA (indirect effect)
  AGTR1 -> the complex of CYBB + CYBA + NCF2 (indirect effect)
  Fatty acid -> PPARA
  PPARA => CPT1B; PDK2/PDK4/PDK3
  PTEN -| Phosphatidylinositol-3,4,5-trisphosphate (dephosphorylation)
  Phosphatidylinositol-3,4,5-trisphosphate -> AKT3/AKT2/AKT1
  AKT3/AKT2/AKT1 -> MTOR (indirect effect)
  AKT3/AKT2/AKT1 -> TBC1D4 (phosphorylation)
  AKT3/AKT2/AKT1 -/- GSK3B
  N-Acylsphingosine -> PRKCA/PRKCD; PTPA; PPP1CC/PPP1CA/PPP1CB
  PRKCA/PRKCD -| IRS1 (phosphorylation)
  IRS1 -/- PIK3CD group (PIK3CD, PIK3CA, PIK3CB, PIK3R1, PIK3R2, PIK3R3)
  PIK3CD group -/- Phosphatidylinositol-3,4,5-trisphosphate
  PDK2/PDK4/PDK3 -| PDHB
  Hydrogen peroxide -> VDAC1 group (VDAC1, VDAC2, VDAC3, SLC25A31, SLC25A4, SLC25A5, 138431370 [SLC25A4S], 138930900 [SLC25A4S])
  Hydrogen peroxide/Superoxide -> PRKCA/PRKCB/PRKCG (indirect effect)
  PRKCA/PRKCB/PRKCG -| NOS3 (indirect effect)
  NOS3 -> Nitric oxide
  UDP-N-acetyl-alpha-D-glucosamine -| NOS3
  PARP1 -| GAPDH
  TGFB1/TGFB2/TGFB3 -> TGFBR2
  TGFBR2 -> SMAD2/SMAD3
  SMAD2/SMAD3 => TGFB1/TGFB2/TGFB3; COL1A1/COL1A2; MMP2
  ACE/138415290 [ACE] -> Angiotensin II
  Angiotensin II -> AGTR1
  AGTR1 -> PLCB1 group (PLCB1, PLCB4, PLCB3, PLCB2) (indirect effect)
  D-Glucose -> PRKCB (indirect effect)
  PRKCB -> TGFB1/TGFB2/TGFB3; COL1A1/COL1A2; MMP2 (indirect effect)
  Diacylglycerol -> PLCB1 group; PRKCB
  D-Glucose -| G6PD (indirect effect)
  G6PD -/- NADPH
  GSR -/- Glutathione

Genes:
  G6PD (138930347): glucose-6-phosphate 1-dehydrogenase [K00036; EC 1.1.1.49, 1.1.1.363]
  GAPDH (138437877): glyceraldehyde 3-phosphate dehydrogenase (phosphorylating) [K00134; EC 1.2.1.12]
  PDHB (138424155): pyruvate dehydrogenase E1 component subunit beta [K00162; EC 1.2.4.1]
  SDHC (138417174): succinate dehydrogenase (ubiquinone) cytochrome b560 subunit [K00236]
  GSR (138430876): glutathione reductase (NADPH) [K00383; EC 1.8.1.7]
  CYTB (11030007): ubiquinol-cytochrome c reductase cytochrome b subunit [K00412]
  CYC1 (138445657): ubiquinol-cytochrome c reductase cytochrome c1 subunit [K00413]
  UQCRC2 (138429132): ubiquinol-cytochrome c reductase core subunit 2 [K00415]
  UQCRH (138440632): ubiquinol-cytochrome c reductase subunit 6 [K00416]
  138442441: ubiquinol-cytochrome c reductase subunit 9 [K00419]
  UQCR10 (138929777): ubiquinol-cytochrome c reductase subunit 9 [K00419]
  GFPT1 (138436788): glutamine---fructose-6-phosphate transaminase (isomerizing) [K00820; EC 2.6.1.16]
  GFPT2 (138440070): glutamine---fructose-6-phosphate transaminase (isomerizing) [K00820; EC 2.6.1.16]
  PDK2 (138415069): pyruvate dehydrogenase kinase 2/3/4 [K00898; EC 2.7.11.2]
  PDK4 (138439149): pyruvate dehydrogenase kinase 2/3/4 [K00898; EC 2.7.11.2]
  PDK3 (138930175): pyruvate dehydrogenase kinase 2/3/4 [K00898; EC 2.7.11.2]
  PIK3CD (138416502): phosphatidylinositol-4,5-bisphosphate 3-kinase catalytic subunit alpha/beta/delta [K00922; EC 2.7.1.153]
  PIK3CA (138423491): phosphatidylinositol-4,5-bisphosphate 3-kinase catalytic subunit alpha/beta/delta [K00922; EC 2.7.1.153]
  PIK3CB (138425832): phosphatidylinositol-4,5-bisphosphate 3-kinase catalytic subunit alpha/beta/delta [K00922; EC 2.7.1.153]
  PTEN (138427841): phosphatidylinositol-3,4,5-trisphosphate 3-phosphatase and dual-specificity protein phosphatase PTEN [K01110; EC 3.1.3.16, 3.1.3.48, 3.1.3.67]
  ACE (138415289): peptidyl-dipeptidase A [K01283; EC 3.4.15.1]
  138415290: peptidyl-dipeptidase A [K01283; EC 3.4.15.1]
  MMP2 (138419782): matrix metalloproteinase-2 (gelatinase A) [K01398; EC 3.4.24.24]
  ATP8 (11030000): F-type H+-transporting ATPase subunit 8 [K02125]
  ATP6 (11030001): F-type H+-transporting ATPase subunit a [K02126]
  138427682: F-type H+-transporting ATPase subunit b [K02127]
  ATP5PB (138445734): F-type H+-transporting ATPase subunit b [K02127]
  ATP5MC1 (138415092): F-type H+-transporting ATPase subunit c [K02128]
  ATP5MC3 (138433851): F-type H+-transporting ATPase subunit c [K02128]
  138441503: F-type H+-transporting ATPase subunit c [K02128]
  ATP5F1A (138428268): F-type H+-transporting ATPase subunit alpha [K02132]
  ATP5F1B (138437505): F-type H+-transporting ATPase subunit beta [K02133; EC 7.1.2.2]
  ATP5F1E (138929739): F-type H+-transporting ATPase subunit epsilon [K02135]
  138929817: F-type H+-transporting ATPase subunit epsilon [K02135]
  ATP5F1C (138417322): F-type H+-transporting ATPase subunit gamma [K02136]
  ATP5PO (138417875): F-type H+-transporting ATPase subunit O [K02137]
  ATP5PD (138414551): F-type H+-transporting ATPase subunit d [K02138]
  COX1 (11029998): cytochrome c oxidase subunit 1 [K02256; EC 7.1.1.9]
  COX3 (11030002): cytochrome c oxidase subunit 3 [K02262]
  COX4I1 (138419703): cytochrome c oxidase subunit 4 [K02263]
  COX5A (138423825): cytochrome c oxidase subunit 5a [K02264]
  138433577: cytochrome c oxidase subunit 5b [K02265]
  COX5B (138437146): cytochrome c oxidase subunit 5b [K02265]
  COX6A1 (138422749): cytochrome c oxidase subunit 6a [K02266]
  COX6A2 (138428654): cytochrome c oxidase subunit 6a [K02266]
  COX6B1 (138418803): cytochrome c oxidase subunit 6b [K02267]
  COX6B2 (138419499): cytochrome c oxidase subunit 6b [K02267]
  COX7A1 (138418805): cytochrome c oxidase subunit 7a [K02270]
  COX7A2L (138437010): cytochrome c oxidase subunit 7a [K02270]
  COX7A2 (138444704): cytochrome c oxidase subunit 7a [K02270]
  138432744: cytochrome c oxidase subunit 7b [K02271]
  COX7B2 (138442902): cytochrome c oxidase subunit 7b [K02271]
  COX7B (138931098): cytochrome c oxidase subunit 7b [K02271]
  138422960: cytochrome c oxidase subunit 7c [K02272]
  COX7C (138440491): cytochrome c oxidase subunit 7c [K02272]
  COX8C (138423421): cytochrome c oxidase subunit 8 [K02273]
  138426599: cytochrome c oxidase subunit 8 [K02273]
  COX8A (138929802): cytochrome c oxidase subunit 8 [K02273]
  138929804: cytochrome c oxidase subunit 8 [K02273]
  NFKB1 (138442363): nuclear factor NF-kappa-B p105 subunit [K02580]
  PIK3R1 (138421834): phosphoinositide-3-kinase regulatory subunit alpha/beta/delta [K02649]
  PIK3R2 (138440105): phosphoinositide-3-kinase regulatory subunit alpha/beta/delta [K02649]
  PIK3R3 (138440360): phosphoinositide-3-kinase regulatory subunit alpha/beta/delta [K02649]
  PRKCA (138414601): classical protein kinase C alpha type [K02677; EC 2.7.11.13]
  GSK3B (138421119): glycogen synthase kinase 3 beta [K03083; EC 2.7.11.26]
  ND1 (11029996): NADH-ubiquinone oxidoreductase chain 1 [K03878; EC 7.1.1.2]
  ND3 (11030003): NADH-ubiquinone oxidoreductase chain 3 [K03880; EC 7.1.1.2]
  ND4 (11030005): NADH-ubiquinone oxidoreductase chain 4 [K03881; EC 7.1.1.2]
  ND6 (11030008): NADH-ubiquinone oxidoreductase chain 6 [K03884; EC 7.1.1.2]
  NDUFS1 (138434145): NADH dehydrogenase (ubiquinone) Fe-S protein 1 [K03934; EC 7.1.1.2]
  NDUFS4 (138422015): NADH dehydrogenase (ubiquinone) Fe-S protein 4 [K03937]
  NDUFS5 (138438875): NADH dehydrogenase (ubiquinone) Fe-S protein 5 [K03938]
  NDUFS8 (138426768): NADH dehydrogenase (ubiquinone) Fe-S protein 8 [K03941; EC 7.1.1.2]
  NDUFV1 (138426547): NADH dehydrogenase (ubiquinone) flavoprotein 1 [K03942; EC 7.1.1.2]
  NDUFV2 (138428212): NADH dehydrogenase (ubiquinone) flavoprotein 2 [K03943; EC 7.1.1.2]
  NDUFA2 (138441379): NADH dehydrogenase (ubiquinone) 1 alpha subcomplex subunit 2 [K03946]
  138418706: NADH dehydrogenase (ubiquinone) 1 alpha subcomplex subunit 5 [K03949]
  NDUFA5 (138438900): NADH dehydrogenase (ubiquinone) 1 alpha subcomplex subunit 5 [K03949]
  NDUFA8 (138436647): NADH dehydrogenase (ubiquinone) 1 alpha subcomplex subunit 8 [K03952]
  NDUFA9 (138436024): NADH dehydrogenase (ubiquinone) 1 alpha subcomplex subunit 9 [K03953]
  NDUFAB1 (138429156): NADH dehydrogenase (ubiquinone) 1 alpha/beta subcomplex 1, acyl-carrier protein [K03955]
  NDUFB2 (138439566): NADH dehydrogenase (ubiquinone) 1 beta subcomplex subunit 2 [K03958]
  NDUFB3 (138434110): NADH dehydrogenase (ubiquinone) 1 beta subcomplex subunit 3 [K03959]
  NDUFB5 (138435279): NADH dehydrogenase (ubiquinone) 1 beta subcomplex subunit 5 [K03961]
  NDUFB8 (138427496): NADH dehydrogenase (ubiquinone) 1 beta subcomplex subunit 8 [K03964]
  NDUFB10 (138429241): NADH dehydrogenase (ubiquinone) 1 beta subcomplex subunit 10 [K03966]
  138421874: NADH dehydrogenase (ubiquinone) 1 subunit C1 [K03967]
  AGTR1 (138425305): angiotensin II receptor type 1 [K04166]
  TGFBR2 (138424413): TGF-beta receptor type-2 [K04388; EC 2.7.11.30]
  MAPK8 (138430308): mitogen-activated protein kinase 8/9/10 (c-Jun N-terminal kinase) [K04440; EC 2.7.11.24]
  MAPK9 (138440071): mitogen-activated protein kinase 8/9/10 (c-Jun N-terminal kinase) [K04440; EC 2.7.11.24]
  MAPK10 (138442181): mitogen-activated protein kinase 8/9/10 (c-Jun N-terminal kinase) [K04440; EC 2.7.11.24]
  MAPK13 (138425840): p38 MAP kinase [K04441; EC 2.7.11.24]
  MAPK11 (138436199): p38 MAP kinase [K04441; EC 2.7.11.24]
  MAPK12 (138436200): p38 MAP kinase [K04441; EC 2.7.11.24]
  AKT3 (138416431): RAC serine/threonine-protein kinase [K04456; EC 2.7.11.1]
  AKT2 (138418135): RAC serine/threonine-protein kinase [K04456; EC 2.7.11.1]
  AKT1 (138423522): RAC serine/threonine-protein kinase [K04456; EC 2.7.11.1]
  SMAD2 (138428157): mothers against decapentaplegic homolog 2 [K04500]
  CAMK2G (138430163): calcium/calmodulin-dependent protein kinase (CaM kinase) II [K04515; EC 2.7.11.17]
  CAMK2B (138438885): calcium/calmodulin-dependent protein kinase (CaM kinase) II [K04515; EC 2.7.11.17]
  CAMK2D (138442297): calcium/calmodulin-dependent protein kinase (CaM kinase) II [K04515; EC 2.7.11.17]
  INS (138426841): insulin [K04526]
  SP1 (138435734): transcription factor Sp1 [K04684]
  RELA (138427043): transcription factor p65 [K04735]
  RYR2 (138430002): ryanodine receptor 2 [K04962]
  PLN (138445265): phospholamban [K05852]
  ATP2A3 (138414916): P-type Ca2+ transporter type 2A [K05853; EC 7.2.2.10]
  ATP2A2 (138422641): P-type Ca2+ transporter type 2A [K05853; EC 7.2.2.10]
  ATP2A1 (138428919): P-type Ca2+ transporter type 2A [K05853; EC 7.2.2.10]
  PLCB1 (138416905): phosphatidylinositol phospholipase C, beta [K05858; EC 3.1.4.11]
  PLCB4 (138416907): phosphatidylinositol phospholipase C, beta [K05858; EC 3.1.4.11]
  PLCB3 (138426985): phosphatidylinositol phospholipase C, beta [K05858; EC 3.1.4.11]
  PLCB2 (138443504): phosphatidylinositol phospholipase C, beta [K05858; EC 3.1.4.11]
  VDAC1 (138441289): voltage-dependent anion channel protein 1 [K05862]
  SLC25A31 (138422418): solute carrier family 25 (mitochondrial adenine nucleotide translocator), member 4/5/6/31 [K05863]
  SLC25A4 (138431080): solute carrier family 25 (mitochondrial adenine nucleotide translocator), member 4/5/6/31 [K05863]
  138431370: solute carrier family 25 (mitochondrial adenine nucleotide translocator), member 4/5/6/31 [K05863]
  SLC25A5 (138930511): solute carrier family 25 (mitochondrial adenine nucleotide translocator), member 4/5/6/31 [K05863]
  138930900: solute carrier family 25 (mitochondrial adenine nucleotide translocator), member 4/5/6/31 [K05863]
  PRKCD (138424516): novel protein kinase C delta type [K06068; EC 2.7.11.13]
  COL1A1 (138415063): collagen type I alpha [K06236]
  COL1A2 (138439133): collagen type I alpha [K06236]
  PPP1CC (138422653): serine/threonine-protein phosphatase PP1 catalytic subunit [K06269; EC 3.1.3.16]
  PPP1CA (138426817): serine/threonine-protein phosphatase PP1 catalytic subunit [K06269; EC 3.1.3.16]
  PPP1CB (138436762): serine/threonine-protein phosphatase PP1 catalytic subunit [K06269; EC 3.1.3.16]
  SLC2A4 (138447436): MFS transporter, SP family, solute carrier family 2 (facilitated glucose transporter), member 4 [K07191]
  MTOR (138416056): serine/threonine-protein kinase mTOR [K07203; EC 2.7.11.1]
  PPARA (138437978): peroxisome proliferator-activated receptor alpha [K07294]
  SLC2A1 (138439466): MFS transporter, SP family, solute carrier family 2 (facilitated glucose transporter), member 1 [K07299]
  CYBA (138419732): cytochrome b-245, alpha polypeptide [K08009]
  NCF2 (138416670): neutrophil cytosolic factor 2 [K08010]
  CPT2 (138441317): carnitine O-palmitoyltransferase 2 [K08766; EC 2.3.1.21]
  138424825: NADH dehydrogenase (ubiquinone) 1 beta subcomplex subunit 11 [K11351]
  NDUFB11 (138930292): NADH dehydrogenase (ubiquinone) 1 beta subcomplex subunit 11 [K11351]
  NDUFA12 (138437264): NADH dehydrogenase (ubiquinone) 1 alpha subcomplex subunit 12 [K11352]
  NDUFA13 (138440079): NADH dehydrogenase (ubiquinone) 1 alpha subcomplex subunit 13 [K11353]
  TNNI3 (138418299): troponin I, cardiac muscle [K12044]
  NOS3 (138438973): nitric-oxide synthase, endothelial [K13242; EC 1.14.13.39]
  TGFB1 (138418887): transforming growth factor beta-1 [K13375]
  TGFB2 (138415998): transforming growth factor beta-2 [K13376]
  TGFB3 (138443922): transforming growth factor beta-3 [K13377]
  VDAC2 (138430187): voltage-dependent anion channel protein 2 [K15040]
  VDAC3 (138430750): voltage-dependent anion channel protein 3 [K15041]
  IRS1 (138434221): insulin receptor substrate 1 [K16172]
  PTPA (138436537): serine/threonine-protein phosphatase 2A activator [K17605]
  TBC1D4 (138446634): TBC1 domain family member 4 [K17902]
  CPT1B (138437998): carnitine O-palmitoyltransferase 1, muscle isoform [K19523; EC 2.3.1.21]
  PRKCB (138429162): classical protein kinase C beta type [K19662; EC 2.7.11.13]
  PRKCG (138418278): classical protein kinase C gamma type [K19663; EC 2.7.11.13]
  AGER (138425246): receptor for advanced glycosylation end products [K19722]
  CYBB (138930193): NADPH oxidase 2 [K21421; EC 1.-.-.-]
  SMAD3 (138443322): mothers against decapentaplegic homolog 3 [K23605]
  PARP1 (138416018): poly [ADP-ribose] polymerase 1 [K24070; EC 2.4.2.30]
